# Solute transport > carrier-mediated transport > APC superfamily > AAAP family > solute transporter (AAAP)

Organism: Zea mays
Source: MapMan bin assignment (PLAZA 5.0)

Genes assigned to this bin (19):
LOC100191967 LOC100193855 LOC100193857 LOC100194339 LOC100216569 LOC100273033 LOC100273225 LOC100274249 LOC100281395 LOC100283030 LOC100284302 LOC100285277 LOC100383728 LOC103627843 LOC103629935 LOC103640076 LOC103650516 LOC103651571 LOC103654018

Identifier: 24.2.3.4.7
Parent bin: Solute transport > carrier-mediated transport > APC superfamily > AAAP family
